Gluconeogenesis in Pseudomonas protegens CHA0

Class: Carbohydrate biosynthesis. Proteins placed by automatic annotation (unreviewed entries).

Member: pyruvate, water dikinase (EC 2.7.9.2). Genes: ppsA (PFLCHA0_c19010, A0A2C9EJ50)
  pyruvate + ATP + H2O = phosphoenolpyruvate + AMP + phosphate + 2 H(+) [RHEA:11364]
Member: glucose-6-phosphate isomerase (EC 5.3.1.9). Genes: pgi (PFLCHA0_c52520, A0A2C9ETJ2)
  alpha-D-glucose 6-phosphate = beta-D-fructose 6-phosphate [RHEA:11816]
Member: triose-phosphate isomerase (EC 5.3.1.1). Genes: tpiA (PFLCHA0_c08530, A0A2C9EG67)
  D-glyceraldehyde 3-phosphate = dihydroxyacetone phosphate [RHEA:18585]
Member: phosphoenolpyruvate carboxykinase (ATP) (EC 4.1.1.49). Genes: pckA (PFLCHA0_c02900, A0A2C9EEM0)
  oxaloacetate + ATP = phosphoenolpyruvate + ADP + CO2 [RHEA:18617]
